# Tyrosine metabolism - Dictyoglomus thermophilum
KEGG pathway dth00350
Organism: Dictyoglomus thermophilum (Prokaryotes > Bacteria > Dictyoglomota > Dictyoglomus)
Projected from a reference pathway through KEGG orthologs, so not all of it need apply to this organism.
Class: Metabolism > Amino acid metabolism

Reactions
  L-Tyrosine <=> 3-(4-Hydroxyphenyl)pyruvate. L-Tyrosine + 2-Oxoglutarate <=> 3-(4-Hydroxyphenyl)pyruvate + L-Glutamate (R00734, EC 2.6.1.9). Catalysed by histidinol-phosphate aminotransferase: hisC (DICTH_0994).
  3,4-Dihydroxyphenylethyleneglycol <=> 3,4-Dihydroxymandelaldehyde. 3,4-Dihydroxyphenylethyleneglycol + NAD+ <=> 3,4-Dihydroxymandelaldehyde + NADH + H+ (R04880, EC 1.1.1.1). Catalysed by alcohol dehydrogenase, propanol-preferring: DICTH_0188.
